Organism: Abyssibacter profundi. Proteins placed by automatic annotation (unreviewed entries).

Sub-pathway: spermidine from putrescine
Step 1 of 1: spermidine synthase (EC 2.5.1.16). Genes: speE (DEH80_01740, A0A363UQW4)
  S-adenosyl 3-(methylsulfanyl)propylamine + putrescine = S-methyl-5'-thioadenosine + spermidine + H(+) [RHEA:12721]

Pathway: spermidine biosynthesis (amine and polyamine biosynthesis) in Abyssibacter profundi.
